IMP biosynthesis via salvage pathway in Metarhizium hybridum

Class: Purine metabolism. Proteins placed by automatic annotation (unreviewed entries).

Other members. Genes: MAN_08025 (A0A0B4G2Y4)
